# Circadian rhythm - Moschus berezovskii (Chinese forest musk deer)
KEGG pathway mbez04710
Organism: Moschus berezovskii (Chinese forest musk deer) (Eukaryotes > Animals > Mammals > Artiodactyla)
Genes are placed on KEGG's reference pathway by orthology. The organism may not use every step.
Class: Organismal Systems > Environmental adaptation

Circadian rhythm is an internal biological clock, which enables to sustain an approximately 24-hour rhythm in the absence of environmental cues. In mammals, the circadian clock mechanism consists of cell-autonomous transcription-translation feedback loops that drive rhythmic, 24-hour expression patterns of core clock components. The first negative feedback loop is a rhythmic transcription of period genes (PER1, PER2, and PER3) and chryptochrome genes (CRY1 and CRY2). PER and CRY proteins form a heterodimer, which acts on the CLOCK/BMAL1 heterodimer to repress its own transcription. PER and CRY proteins are phosphorylated by casein kinase epsilon (CKIepsilon), which leads to degradation and restarting of the cycle. The second loop is a positive feedback loop driven by the CLOCK/BMAL1 heterodimer, which initiates transcription of target genes containing E-box cis-regulatory enhancer sequences.

## Interactions and regulation (reference wiring, genes placed by orthology)
- RORA/RORB/RORC is linked to BMAL1 and CRY1/CRY2 (relation type not given).
- CREB1 is linked to PER1/PER2/PER3 (relation type not given).
- NR1D1/NR1D2 is linked to BMAL1 and CRY1/CRY2 (relation type not given).
- BHLHE40/BHLHE41 is linked to BMAL1 (relation type not given).
- DBP is linked to RORA/RORB/RORC, NR1D1/NR1D2 and PER1/PER2/PER3 (relation type not given).
- The complex of CRY1/CRY2 + PER2 + CSNK1D/CSNK1E is linked to the complex of BMAL1 + CLOCK/NPAS2 (relation type not given).
- The complex of BMAL1 + CLOCK/NPAS2 is linked to CRY1/CRY2, PER1/PER2/PER3, BHLHE40/BHLHE41, DBP and NR1D1/NR1D2 (relation type not given).
- CSNK1D/CSNK1E is linked to PER1/PER2/PER3 (relation type not given).
- The complex of RBX1 group (RBX1, CUL1, SKP1, 129552056 [CUL1], 129538385 [SKP1], 129549466 [SKP1]) + FBXW11/BTRC is linked to PER1/PER2/PER3 (relation type not given).
- The complex of RBX1 group + 129558501 [FBXL21] is linked to CRY1/CRY2 (relation type not given).
- 129558501 [FBXL21] is linked to FBXL3 (relation type not given).
- The complex of RBX1 group + FBXL3 is linked to CRY1/CRY2 (relation type not given).
- PRKAA2 group (PRKAA2, PRKAA1, PRKAB2, PRKAB1, PRKAG1, PRKAG3, PRKAG2) is linked to CRY1/CRY2 (relation type not given).

## Genes
- CLOCK (129561775): circadian locomoter output cycles protein kaput isoform X1 [K02223; EC 2.3.1.48]
- CRY1 (129537157): cryptochrome [K02295]
- CRY2 (129554788): cryptochrome [K02295]
- BMAL1 (129554495): basic helix-loop-helix ARNT-like protein 1 isoform X1 [K02296]
- PER2 (129540600): period circadian protein homolog 2 isoform X1 [K02633]
- 129538385: S-phase kinase-associated protein 1-like [K03094]
- 129549466: S-phase kinase-associated protein 1-like [K03094]
- SKP1 (129558297): S-phase kinase-associated protein 1 [K03094]
- 129552056: cullin 1 [K03347]
- CUL1 (129552744): cullin-1 isoform X1 [K03347]
- FBXW11 (129553143): F-box/WD repeat-containing protein 11 isoform X1 [K03362]
- BTRC (129555427): F-box/WD repeat-containing protein 1A isoform X1 [K03362]
- NR1D1 (129544369): nuclear receptor subfamily 1 group D member 1 [K03728]
- BHLHE40 (129548038): class E basic helix-loop-helix protein 40 [K03729]
- BHLHE41 (129536668): class E basic helix-loop-helix protein 41 [K03730]
- RBX1 (129536465): E3 ubiquitin-protein ligase RBX1 [K03868; EC 2.3.2.32]
- CREB1 (129538457): cyclic AMP-responsive element-binding protein 1 isoform X1 [K05870]
- PRKAA2 (129540466): 5'-AMP-activated protein kinase catalytic subunit alpha-2 isoform X1 [K07198; EC 2.7.11.31]
- PRKAA1 (129553297): 5'-AMP-activated protein kinase catalytic subunit alpha-1 [K07198; EC 2.7.11.31]
- PRKAB2 (129541115): 5'-AMP-activated protein kinase subunit beta-2 [K07199]
- PRKAB1 (129542622): 5'-AMP-activated protein kinase subunit beta-1 [K07199]
- PRKAG1 (129536744): 5'-AMP-activated protein kinase subunit gamma-1 isoform X1 [K07200]
- PRKAG3 (129537811): 5'-AMP-activated protein kinase subunit gamma-3 isoform X1 [K07200]
- PRKAG2 (129552799): 5'-AMP-activated protein kinase subunit gamma-2 isoform X1 [K07200]
- NR1D2 (129549458): nuclear receptor subfamily 1 group D member 2 [K08531]
- RORA (129563280): nuclear receptor ROR-alpha isoform X1 [K08532]
- RORB (129556749): nuclear receptor ROR-beta [K08533]
- RORC (129540856): nuclear receptor ROR-gamma isoform X1 [K08534]
- CSNK1D (129544581): casein kinase I isoform X1 [K08959; EC 2.7.11.1]
- CSNK1E (129535874): casein kinase I isoform X1 [K08960; EC 2.7.11.1]
- NPAS2 (129539932): neuronal PAS domain-containing protein 2 isoform X1 [K09026]
- DBP (129546593): D site-binding protein isoform X1 [K09056]
- FBXL3 (129556430): F-box and leucine-rich repeat protein 3 [K10269]
- 129558501: F-box and leucine-rich repeat protein 21 [K10287]
- PER1 (129543398): period circadian protein homolog 1 isoform X1 [K21944]
- PER3 (129551483): period circadian protein homolog 3 isoform X1 [K21945]
